Pathway: Acarbose and validamycin biosynthesis - Corynebacterium maris
KEGG pathway cmd00525
Organism: Corynebacterium maris (Prokaryotes > Bacteria > Actinomycetota > Corynebacterium)
Genes are placed on KEGG's reference pathway by orthology. The organism may not use every step.
Class: Metabolism > Biosynthesis of other secondary metabolites

Reactions
- D-Glucose 1-phosphate => dTDP-glucose. dTTP + D-Glucose 1-phosphate <=> Diphosphate + dTDP-glucose (R02328, EC 2.7.7.24). Catalysed by glucose-1-phosphate thymidylyltransferase: B841_01780.
- dTDP-glucose => dTDP-4-oxo-6-deoxy-D-glucose. dTDP-glucose <=> dTDP-4-oxo-6-deoxy-D-glucose + H2O (R06513, EC 4.2.1.46). Catalysed by dTDP-glucose 4,6-dehydratase: B841_01790.
